Organism: Kineothrix alysoides. Proteins placed by automatic annotation (unreviewed entries).

Sub-pathway: 2-hydroxy-3-oxobutyl phosphate from D-ribulose 5-phosphate
Step 1 of 1: 3,4-dihydroxy-2-butanone-4-phosphate synthase (EC 4.1.99.12); GTP cyclohydrolase II (EC 3.5.4.25). Genes: ribBA (EDD76_115116, A0A4V2QB88)
  D-ribulose 5-phosphate = (2S)-2-hydroxy-3-oxobutyl phosphate + formate + H(+) [RHEA:18457]
  GTP + 4 H2O = 2,5-diamino-6-hydroxy-4-(5-phosphoribosylamino)-pyrimidine + formate + 2 phosphate + 3 H(+) [RHEA:23704]

Sub-pathway: 5-amino-6-(D-ribitylamino)uracil from GTP
Step 2 of 4: diaminohydroxyphosphoribosylaminopyrimidine deaminase (EC 3.5.4.26); 5-amino-6-(5-phosphoribosylamino)uracil reductase (EC 1.1.1.193). Genes: EDD76_115114 (A0A4R1QXB7)
  2,5-diamino-6-hydroxy-4-(5-phosphoribosylamino)-pyrimidine + H2O + H(+) = 5-amino-6-(5-phospho-D-ribosylamino)uracil + NH4(+) [RHEA:21868]
  5-amino-6-(5-phospho-D-ribitylamino)uracil + NADP(+) = 5-amino-6-(5-phospho-D-ribosylamino)uracil + NADPH + H(+) [RHEA:17845]

Sub-pathway: riboflavin from 2-hydroxy-3-oxobutyl phosphate and 5-amino-6-(D-ribitylamino)uracil
Step 1 of 2: 6,7-dimethyl-8-ribityllumazine synthase (EC 2.5.1.78). Genes: ribH (EDD76_115117, A0A4R1QRC0)
  (2S)-2-hydroxy-3-oxobutyl phosphate + 5-amino-6-(D-ribitylamino)uracil = 6,7-dimethyl-8-(1-D-ribityl)lumazine + phosphate + 2 H2O + H(+) [RHEA:26152]

Pathway: riboflavin biosynthesis (cofactor biosynthesis) in Kineothrix alysoides.
